Carbohydrate-active enzymes of one genome, by CAZy family (locus or protein name [GenBank protein]).
Glycoside Hydrolases (GH) in 14 proteins; GlycosylTransferases (GT) in 40 proteins; Polysaccharide Lyases (PL) in 2 proteins; Carbohydrate Esterases (CE) in 1 proteins; Carbohydrate-Binding Modules (CBM) in 3 proteins

GH4
  Ilyop_0474 [ADO82262.1]
GH13
  Ilyop_0503 [ADO82291.1]
GH23
  Ilyop_0039 [ADO81829.1]
  Ilyop_0494 [ADO82282.1]
GH24
  Ilyop_2031 [ADO83802.1]
GH32
  Ilyop_2273 [ADO84034.1]
GH38
  Ilyop_0752 [ADO82538.1]
GH73
  Ilyop_0613 [ADO82401.1]
GH77
  Ilyop_1416 [ADO83196.1]
GH130
  Ilyop_2866 [ADO84614.1]
  Ilyop_2865 [ADO84613.1]
GH191
  Ilyop_1252 [ADO83033.1]
GT2
  Ilyop_0038 [ADO81828.1]
  Ilyop_0816 [ADO82602.1]
  Ilyop_0825 [ADO82611.1]
  Ilyop_2442 [ADO84201.1]
  Ilyop_2753 [ADO84508.1]
  Ilyop_2755 [ADO84510.1]
  Ilyop_0389 [ADO82177.1]
  Ilyop_0394 [ADO82182.1]
  Ilyop_0811 [ADO82597.1]
  Ilyop_0814 [ADO82600.1]
  Ilyop_2682 [ADO84438.1]
GT4
  Ilyop_0386 [ADO82174.1]
  Ilyop_0803 [ADO82589.1]
  Ilyop_0818 [ADO82604.1]
  Ilyop_1248 [ADO83029.1]
  Ilyop_2681 [ADO84437.1]
  Ilyop_2864 [ADO84612.1]
  Ilyop_2867 [ADO84615.1]
  Ilyop_2683 [ADO84439.1]
  Ilyop_0391 [ADO82179.1]
  Ilyop_0392 [ADO82180.1]
  Ilyop_0800 [ADO82586.1]
GT5
  Ilyop_0695 [ADO82482.1]
GT9
  Ilyop_0036 [ADO81826.1]
  Ilyop_0037 [ADO81827.1]
  Ilyop_0148 [ADO81937.1]
  Ilyop_2758 [ADO84513.1]
  Ilyop_2747 [ADO84502.1]
GT19
  Ilyop_1111 [ADO82892.1]
GT28
  Ilyop_1855 [ADO83626.1]
GT30
  Ilyop_1377 [ADO83157.1]
GT35
  Ilyop_0694 [ADO82481.1]
  Ilyop_1415 [ADO83195.1]
GT51
  Ilyop_0729 [ADO82516.1]
  Ilyop_0796 [ADO82582.1]
GT104
  Ilyop_2608 [ADO84365.1]
GT119
  Ilyop_0372 [ADO82160.1]
  Ilyop_2007 [ADO83778.1]
GT122
  Ilyop_0388 [ADO82176.1]
GTnc
  Ilyop_0799 [ADO82585.1]
PL17
  Ilyop_2136 [ADO83900.1]
PLnc
  Ilyop_2137 [ADO83901.1]
CE11
  Ilyop_1115 [ADO82896.1]
CBM48+GH13
  Ilyop_0698 [ADO82485.1]
  Ilyop_0937 [ADO82720.1]
CBM50
  Ilyop_1622 [ADO83400.1]

Together, these records describe Ilyobacter polytropus DSM 2926.